MapMan bin: Vesicle trafficking > post-Golgi trafficking > vesicle tethering > Golgin-mediated tethering > golgin (GC1)
Species: Oryza sativa ssp. japonica
Database: MapMan bin assignment (PLAZA 5.0)
Identifier: 22.3.4.10.3
Parent bin: Vesicle trafficking > post-Golgi trafficking > vesicle tethering > Golgin-mediated tethering

Genes assigned to this bin (1):
- LOC4326171 (golgin-84-like)
